# Nitrogen metabolism - Francisella tularensis subsp. novicida U112
KEGG pathway ftx00910
Organism: Francisella tularensis subsp. novicida U112 (Prokaryotes > Bacteria > other Gammaproteobacteria > Francisella)
Projected from a reference pathway through KEGG orthologs, so not all of it need apply to this organism.
Class: Metabolism > Energy metabolism

The biological process of the nitrogen cycle is a complex interplay among different microorganisms catalyzing different reactions, where nitrogen is found in various oxidation states ranging from +5 in nitrate to -3 in ammonia. The core nitrogen cycle involves four reduction pathways and two oxidation pathways. Nitrogen fixation is the process of reducing atmospheric molecular nitrogen to ammonia, a biologically useful reduced form incorporated into amino acids and other vital compounds. The ability of fixing atmospheric nitrogen by the nitrogenase enzyme complex is present in restricted prokaryotes (diazotrophs). The other reduction pathways are assimilatory nitrate reduction and dissimilatory nitrate reduction both for conversion to ammonia, and denitrification. Denitrification is a respiration in which nitrate or nitrite is reduced as a terminal electron acceptor under low oxygen or anoxic conditions, producing gaseous nitrogen compounds (N2, NO and N2O) to the atmosphere. The two oxidation pathways are nitrification and anaerobic ammonium oxidation (anammox). Nitrification is the oxidation of ammonia (NH3) with oxygen into nitrite followed by the oxidation of nitrite into nitrate. The first step is performed by ammonia-oxidizing microorganisms (e.g., Nitrosomonas and Nitrosococcus) and the second step by nitrite-oxidizing microorganisms (e.g., Nitrobacter). Anammox is a biochemical process of oxidizing ammonium (NH4+) into dinitrogen gas (N2) using nitrite as an electron acceptor. It occurs in the anammoxosome, a membrane bound compartment inside the cytoplasm, of anammox bacteria (e.g., Planctomycetes).

## Reactions
Ammonia => L-Glutamine. ATP + L-Glutamate + Ammonia <=> ADP + Orthophosphate + L-Glutamine (R00253, EC 6.3.1.2). Catalysed by glutamine synthetase: AW25_28.
L-Glutamate <=> Ammonia. L-Glutamate + NADP+ + H2O <=> 2-Oxoglutarate + Ammonia + NADPH + H+ (R00248, EC 1.4.1.4). Catalysed by glutamate dehydrogenase (NADP+): gdh (AW25_468).
CO2 => HCO3-. HCO3- + H+ <=> CO2 + H2O (R10092, EC 4.2.1.1). Catalysed by carbonic anhydrase: AW25_922.
